A KEGG organism pathway
Organism: Glarea lozoyensis (Eukaryotes > Fungi > Ascomycetes > Leotiomycetes)
Genes are placed on KEGG's reference pathway by orthology. The organism may not use every step.

[Interactions and regulation (reference wiring, genes placed by orthology)]
GLAREA_08784 [TTK] activates GLAREA_12715 [MAD1] by phosphorylation.
GLAREA_12715 [MAD1] dissociates from the complex of GLAREA_00487 [MAD2] + GLAREA_11166 [CDC20].
The complex of GLAREA_00487 [MAD2] + GLAREA_11166 [CDC20] activates the complex of GLAREA_00487 [MAD2] + GLAREA_11166 [CDC20] + GLAREA_09503 [BUB3].
The complex of GLAREA_00487 [MAD2] + GLAREA_11166 [CDC20] + GLAREA_09503 [BUB3] inhibits the complex of GLAREA_01931 [APC1] group (GLAREA_01931 [APC1], GLAREA_02702 [APC2], GLAREA_04767 [APC3], GLAREA_05158 [APC3], GLAREA_07599 [APC4], GLAREA_12001 [APC5], GLAREA_11398 [APC6], GLAREA_04678 [APC8], GLAREA_06161 [APC10], GLAREA_06972 [APC11]) + GLAREA_11166 [CDC20].
The complex of GLAREA_01931 [APC1] group + GLAREA_11166 [CDC20] inhibits GLAREA_01822 [CDH1] by ubiquitination.
GLAREA_03772 [HRAD1] binds GLAREA_08753 [HRAD17].
The complex of GLAREA_10261 [SKP1]/GLAREA_04039 [CUL1]/GLAREA_01075 [RBX1] + GLAREA_04451 [CDC4]/GLAREA_04546 [CDC4]/GLAREA_12505 [CDC4] inhibits GLAREA_11223 [CDC6] by ubiquitination.
GLAREA_11223 [CDC6] binds GLAREA_07497 [ORC1] group (GLAREA_07497 [ORC1], GLAREA_05547 [ORC2], GLAREA_00387 [ORC3], GLAREA_03042 [ORC5], GLAREA_01553 [ORC6]).
GLAREA_07497 [ORC1] group binds GLAREA_06775 [MCM5] group (GLAREA_06775 [MCM5], GLAREA_04868 [MCM7], GLAREA_02235 [MCM4], GLAREA_03344 [MCM2], GLAREA_06694 [MCM3], GLAREA_09239 [MCM6]).
The complex of GLAREA_02076 [BUB1] + GLAREA_09503 [BUB3] activates GLAREA_11166 [CDC20] by phosphorylation.
GLAREA_09503 [BUB3] activates the complex of GLAREA_00487 [MAD2] + GLAREA_11166 [CDC20] + GLAREA_09503 [BUB3].
GLAREA_11936 [CHEK2] inhibits GLAREA_07069 [RFX1_2_3], GLAREA_03636 [SSN6] and GLAREA_10286 [TUP1].
GLAREA_01284 [CDC28] activates GLAREA_05105 [SWI6] by phosphorylation.
GLAREA_01284 [CDC28] acts indirectly on the complex of GLAREA_07866 [PHO85] + GLAREA_06922 [PCL1].
GLAREA_01284 [CDC28] activates GLAREA_05105 [SWI6] by phosphorylation.
GLAREA_01284 [CDC28] activates GLAREA_11223 [CDC6] by phosphorylation.
GLAREA_02130 [MIH1] activates GLAREA_01284 [CDC28] by dephosphorylation.
GLAREA_00918 [CKS1] binds GLAREA_01284 [CDC28].
GLAREA_11949 [ESP1] inhibits the complex of GLAREA_01763 [SMC3] + GLAREA_01820 [SMC1] + GLAREA_02253 [SCC1] + GLAREA_06454 [STAG1_2].
GLAREA_00776 [BUB2] inhibits GLAREA_02966 [TEM1].
GLAREA_00634 [PHO81] inhibits GLAREA_07866 [PHO85].
GLAREA_00634 [PHO81] is linked to Orthophosphate (relation type not given).
GLAREA_04099 [CDC45] binds GLAREA_06775 [MCM5] group.
The complex of GLAREA_01488 [DBF4] + GLAREA_10074 [CDC7] activates GLAREA_06775 [MCM5] group by phosphorylation.
The complex of GLAREA_10261 [SKP1]/GLAREA_04039 [CUL1]/GLAREA_01075 [RBX1] + GLAREA_05973 [MET30] inhibits GLAREA_04610 [SWE1] by ubiquitination.
GLAREA_04610 [SWE1] inhibits the complex of GLAREA_01284 [CDC28] + GLAREA_12320 [CLB2] by phosphorylation.
The complex of GLAREA_01620 [HSL1] + GLAREA_01531 [PRMT5] inhibits GLAREA_04610 [SWE1] by phosphorylation.
The complex of GLAREA_01931 [APC1] group + GLAREA_01822 [CDH1] inhibits GLAREA_12320 [CLB2] by ubiquitination.
The complex of GLAREA_02529 [DBF2] + GLAREA_03437 [MOB1] activates GLAREA_00320 [CDC14] by phosphorylation.
GLAREA_00320 [CDC14] activates GLAREA_01822 [CDH1] by dephosphorylation.

[Genes]
GLAREA_01284: Protein kinase-like (PK-like) [K04563; EC 2.7.11.22]
GLAREA_05105: DNA-binding of Mlu1-box binding protein MBP1 [K06648]
GLAREA_03164: DNA-binding of Mlu1-box binding protein MBP1 [K06647]
GLAREA_11223: P-loop containing nucleoside triphosphate hydrolase [K02213]
GLAREA_07497: P-loop containing nucleoside triphosphate hydrolase [K02603]
GLAREA_05547: hypothetical protein [K02604]
GLAREA_00387: hypothetical protein [K02605]
GLAREA_03042: P-loop containing nucleoside triphosphate hydrolase [K02607]
GLAREA_01553: hypothetical protein [K02608]
GLAREA_03344: Nucleic acid-binding protein [K02540; EC 5.6.2.3]
GLAREA_06694: Nucleic acid-binding protein [K02541; EC 5.6.2.3]
GLAREA_02235: Nucleic acid-binding protein [K02212; EC 5.6.2.3]
GLAREA_06775: Nucleic acid-binding protein [K02209; EC 5.6.2.3]
GLAREA_09239: Nucleic acid-binding protein [K02542; EC 5.6.2.3]
GLAREA_04868: Nucleic acid-binding protein [K02210; EC 5.6.2.3]
GLAREA_10074: Protein kinase-like (PK-like) [K02214; EC 2.7.11.1]
GLAREA_01488: BRCT [K02309]
GLAREA_04099: hypothetical protein [K06628]
GLAREA_01634: SRF-like protein [K12412]
GLAREA_10117: Protein kinase-like (PK-like) [K04371; EC 2.7.11.24]
GLAREA_01931: hypothetical protein [K03348]
GLAREA_02702: Winged helix DNA-binding protein [K03349]
GLAREA_04767: HCP-like protein [K03350]
GLAREA_05158: TPR-like protein [K03350]
GLAREA_07599: WD40 repeat-like protein [K03351]
GLAREA_12001: TPR-like protein [K03352]
GLAREA_11398: TPR-like protein [K03353]
GLAREA_04678: TPR-like protein [K03355]
GLAREA_06161: Galactose-binding protein [K03357]
GLAREA_06972: RING/U-box [K03358]
GLAREA_11166: WD40 repeat-like protein [K03363]
GLAREA_10261: Skp1 dimerization [K03094]
GLAREA_04039: Cullin repeat-like protein [K03347]
GLAREA_01075: RING/U-box [K03868; EC 2.3.2.32]
GLAREA_10778: RNI-like protein [K03360]
GLAREA_04451: WD40 repeat-like protein [K03361]
GLAREA_04546: WD40 repeat-like protein [K03361]
GLAREA_12505: WD40 repeat-like protein [K03361]
GLAREA_06922: Cyclin-like protein [K06656]
GLAREA_07866: Protein kinase-like (PK-like) [K06655; EC 2.7.11.22]
GLAREA_00634: Ankyrin repeat-containing protein [K06653]
GLAREA_06617: Cyclin-like protein [K06659]
GLAREA_08784: Protein kinase-like (PK-like) [K08866; EC 2.7.12.1]
GLAREA_12715: hypothetical protein [K06679]
GLAREA_00487: The spindle assembly checkpoint protein mad2 [K02537]
GLAREA_02076: Protein kinase-like (PK-like) [K02178; EC 2.7.11.1]
GLAREA_09503: WD40 repeat-like protein [K02180]
GLAREA_01890: hypothetical protein [K02307]
GLAREA_08424: Protein kinase-like (PK-like) [K02216; EC 2.7.11.1]
GLAREA_11949: TPR-like protein [K02365; EC 3.4.22.49]
GLAREA_05620: WD40 repeat-like protein [K04354]
GLAREA_09484: Metallo-dependent phosphatase [K04382; EC 3.1.3.16]
GLAREA_07606: ARM repeat-containing protein [K03456]
GLAREA_00776: Ypt/Rab-GAP of gyp1p [K02179]
GLAREA_02966: P-loop containing nucleoside triphosphate hydrolase [K06682]
GLAREA_02529: Protein kinase-like (PK-like) [K06684; EC 2.7.11.-]
GLAREA_03437: Mob1/phocein [K06685]
GLAREA_00320: (Phosphotyrosine protein) phosphatases II [K06639; EC 3.1.3.16, 3.1.3.48]
GLAREA_01822: WD40 repeat-like protein [K03364]
GLAREA_12320: Cyclin-like protein [K23469]
GLAREA_02130: Rhodanese/Cell cycle control phosphatase [K02555; EC 3.1.3.48]
GLAREA_00918: Cell cycle regulatory protein [K02219]
GLAREA_04610: Protein kinase-like (PK-like) [K03114; EC 2.7.11.1]
GLAREA_05973: WD40 repeat-like protein [K10259]
GLAREA_10416: Protein kinase-like (PK-like) [K18669; EC 2.7.12.1]
GLAREA_01620: Protein kinase-like (PK-like) [K02515; EC 2.7.11.-]
GLAREA_01531: S-adenosyl-L-methionine-dependent methyltransferase [K02516; EC 2.1.1.320]
GLAREA_03772: DNA clamp [K02830; EC 3.1.11.2]
GLAREA_08753: P-loop containing nucleoside triphosphate hydrolase [K06662]
GLAREA_09736: hypothetical protein [K11272]
GLAREA_11936: Protein kinase-like (PK-like) [K06641; EC 2.7.11.1]
GLAREA_07069: Winged helix DNA-binding protein [K09173]
GLAREA_03636: TPR-like protein [K06665]
GLAREA_10286: WD40 repeat-like protein [K06666]
GLAREA_01820: P-loop containing nucleoside triphosphate hydrolase [K06636]
GLAREA_01763: P-loop containing nucleoside triphosphate hydrolase [K06669]
GLAREA_02253: Winged helix DNA-binding protein [K06670]
GLAREA_06454: ARM repeat-containing protein [K06671]
GLAREA_05090: ARM repeat-containing protein [K06672]
GLAREA_06096: P-loop containing nucleoside triphosphate hydrolase [K06674]
GLAREA_05353: P-loop containing nucleoside triphosphate hydrolase [K06675]
GLAREA_04832: hypothetical protein [K06676]
GLAREA_10075: ARM repeat-containing protein [K06677]
GLAREA_06839: ARM repeat-containing protein [K06678]

This pathway is Cell cycle - yeast - Glarea lozoyensis.
KEGG pathway glz04111
Class: Cellular Processes > Cell growth and death
